Hedgehog signaling pathway - Tinamus guttatus (white-throated tinamou)
KEGG pathway tgt04340
Organism: Tinamus guttatus (white-throated tinamou) (Eukaryotes > Animals > Birds > Palaeognathae)
Derived from the reference map by orthology, which does not show that the pathway is active here.
Only part of this genome's gene assignments is listed here.
Class: Environmental Information Processing > Signal transduction

## Interactions and regulation (reference wiring, genes placed by orthology)
Key: -> activation, -| inhibition, => induced expression, =| repressed expression, --- binding, -+- dissociation, ..> indirect effect, -/- lost interaction, ... state change.
GPR161 -> 3',5'-Cyclic AMP
3',5'-Cyclic AMP -> PRKACB
PRKACB --- CSNK1A1 group (CSNK1A1, CSNK1G2, CSNK1G1, CSNK1G3, CSNK1D, CSNK1E); GSK3B
PRKACB -> GLI1/GLI2/GLI3 (phosphorylation)
GLI1/GLI2/GLI3 --- SUFU; KIF7
SHH --- DISP1
HHATL -| HHAT
IQCE --- the complex of EFCAB7 + EVC/EVC2
the complex of ARRB1 + KIF3A -> GLI1/GLI2/GLI3
KIF3A --- ARRB1
ARRB1 --- GPR161
HHIP -| SHH
SHH -> PTCH1/PTCH2/104572409 [PTCH1]; LRP2/BOC
PTCH1/PTCH2/104572409 [PTCH1] --- LRP2/BOC
GRK2/GRK3 --- CSNK1A1 group
GLI1/GLI2/GLI3 =| GLI1/GLI2/GLI3; PTCH1/PTCH2/104572409 [PTCH1]; HHIP; CCND1/CCND2; BCL2
CUL1 --- BTRC/FBXW11
The complex of CUL1 + BTRC/FBXW11 ubiquitinates GLI1/GLI2/GLI3
SMURF1/SMURF2 ubiquitinates PTCH1/PTCH2/104572409 [PTCH1]
The complex of CUL3 + SPOP/SPOPL ubiquitinates SUFU
CUL3 --- SPOP/SPOPL
The complex of SPOP/SPOPL + CUL3 ubiquitinates GLI1/GLI2/GLI3
GLI1/GLI2/GLI3 => GLI1/GLI2/GLI3; PTCH1/PTCH2/104572409 [PTCH1]; HHIP; CCND1/CCND2; BCL2

## Genes
GRK2 (104576473): beta-adrenergic receptor kinase 1-like [K00910; EC 2.7.11.15]
GRK3 (104579944): beta-adrenergic receptor kinase 2 [K00910; EC 2.7.11.15]
BCL2 (104580966): apoptosis regulator Bcl-2 [K02161]
GSK3B (104564912): LOW QUALITY PROTEIN: glycogen synthase kinase-3 beta [K03083; EC 2.7.11.26]
CUL1 (104567377): cullin 1 [K03347]
BTRC (104578419): F-box and WD-40 domain protein 1/11 [K03362]
FBXW11 (104578900): F-box and WD-40 domain protein 1/11 [K03362]
CUL3 (104572120): cullin 3 [K03869]
PRKACB (104572000): cAMP-dependent protein kinase catalytic subunit beta [K04345; EC 2.7.11.11]
ARRB1 (104567631): beta-arrestin [K04439]
CCND1 (104576329): G1/S-specific cyclin-D1 [K04503]
SMURF1 (104568934): E3 ubiquitin-protein ligase SMURF1 [K04678; EC 2.3.2.26]
SMURF2 (104571476): E3 ubiquitin-protein ligase SMURF2 [K04678; EC 2.3.2.26]
PTCH1 (104566507): patched 1 [K06225]
104572409: patched 1 [K06225]
SUFU (104580776): suppressor of fused [K06229]
GLI3 (104576398): transcriptional activator GLI3 isoform X1 [K06230]
HHIP (104580729): hedgehog interacting protein [K06231]
LRP2 (104573571): low density lipoprotein-related protein 2 [K06233]
GPR161 (104574946): G protein-coupled receptor 161 [K08439]
CSNK1A1 (104575267): casein kinase I isoform alpha [K08957; EC 2.7.11.1]
CSNK1G2 (104567253): casein kinase I isoform gamma-2 [K08958; EC 2.7.11.1]
CSNK1G1 (104580169): casein kinase I isoform gamma-1 isoform X1 [K08958; EC 2.7.11.1]
CSNK1G3 (104580308): casein kinase I isoform gamma-3 isoform X1 [K08958; EC 2.7.11.1]
CSNK1D (104580342): casein kinase I isoform delta [K08959; EC 2.7.11.1]
CSNK1E (104576751): casein kinase I isoform epsilon [K08960; EC 2.7.11.1]
CCND2 (104575218): G1/S-specific cyclin-D2 [K10151]
KIF3A (104565936): kinesin family member 3A [K10394]
SPOP (104577871): speckle-type POZ protein [K10523]
SPOPL (104580281): speckle-type POZ protein [K10523]
MGRN1 (104569031): E3 ubiquitin-protein ligase MGRN1 isoform X1 [K10604; EC 2.3.2.27]
PTCH2 (104575738): patched 2 [K11101]
SHH (104564705): sonic hedgehog protein [K11988]
GLI1 (104570858): zinc finger protein GLI1 [K16797]
GLI2 (104574700): zinc finger protein GLI2 [K16798]
KIF7 (104565788): kinesin family member 7 [K18806]
EVC (104570254): ellis van creveld syndrome protein 1 [K19605]
EVC2 (104572683): ellis van creveld syndrome protein 2 [K19608]
BOC (104565202): brother of CDO [K20020]
MOSMO (104572888): modulator of smoothened protein [K23663]
EFCAB7 (104576290): EF-hand calcium-binding domain-containing protein 7 [K23852]
IQCE (104578020): IQ domain-contaning protein E [K24677]
HHAT (104576445): protein-cysteine N-palmitoyltransferase HHAT [K24678; EC 2.3.1.-]
HHATL (104567902): protein-cysteine N-palmitoyltransferase HHAT-like protein [K24679]
DISP1 (104570285): protein dispatched 1 [K24680]
SCUBE2 (104578270): signal peptide, CUB and EGF-like domain-containing protein 2 [K24706]
